A KEGG organism pathway
Organism: Mycobacterium senriense (Prokaryotes > Bacteria > Actinomycetota > Mycobacterium)
Genes are placed on KEGG's reference pathway by orthology. The organism may not use every step.
Only part of this genome's gene assignments is listed here.

## Reaction sequence 1
(1) L-Glutamate => 4-Aminobutanoate. L-Glutamate <=> 4-Aminobutanoate + CO2 (R00261, EC 4.1.1.15). Catalysed by glutamate decarboxylase: gadB (MTY59_06000), gadB (MTY59_45480).
(2) 4-Aminobutanoate <=> Succinate semialdehyde. 4-Aminobutanoate + 2-Oxoglutarate <=> Succinate semialdehyde + L-Glutamate (R01648, EC 2.6.1.19). Catalysed by 4-aminobutyrate aminotransferase / (S)-3-amino-2-methylpropionate transaminase / 5-aminovalerate transaminase: gabT (MTY59_50410).
(3) Succinate semialdehyde => Succinate. Succinate semialdehyde + NAD+ + H2O <=> Succinate + NADH + H+ (R00713, EC 1.2.1.16). Catalysed by succinate-semialdehyde dehydrogenase / glutarate-semialdehyde dehydrogenase: gabD1 (MTY59_11780), gabD2 (MTY59_45120), ssdA (MTY59_45250). Alternatively: Succinate semialdehyde + NADP+ + H2O <=> Succinate + NADPH + H+ (R00714, EC 1.2.1.16, 1.2.1.79). Catalysed by succinate-semialdehyde dehydrogenase / glutarate-semialdehyde dehydrogenase: gabD1, gabD2, ssdA.

## Further reactions
  Acetyl-CoA <=> Acetoacetyl-CoA. 2 Acetyl-CoA <=> CoA + Acetoacetyl-CoA (R00238, EC 2.3.1.9). Catalysed by acetyl-CoA C-acetyltransferase: atoB (MTY59_16270), MTY59_17020, MTY59_27700, MTY59_28790, fadA3 (MTY59_30190), MTY59_37020.
  Succinate <=> Fumarate. Quinone + Succinate <=> Hydroquinone + Fumarate (R02164, EC 1.3.5.1). Catalysed by succinate dehydrogenase cytochrome b subunit: sdhC (MTY59_05070); succinate dehydrogenase membrane anchor subunit: MTY59_05080.
  Pyruvate => (S)-2-Acetolactate. (S)-2-Acetolactate + CO2 <=> 2 Pyruvate (R00226, EC 2.2.1.6). Catalysed by acetolactate synthase I/III small subunit: ilvH (MTY59_54420).
  Pyruvate => Acetyl-CoA. 2 Reduced ferredoxin + Acetyl-CoA + CO2 + 2 H+ <=> 2 Oxidized ferredoxin + Pyruvate + CoA (R01196, EC 1.2.7.11). Catalysed by 2-oxoglutarate/2-oxoacid ferredoxin oxidoreductase subunit beta: korB (MTY59_34680).
  Crotonoyl-CoA <=> (S)-3-Hydroxybutanoyl-CoA. (S)-3-Hydroxybutanoyl-CoA <=> Crotonoyl-CoA + H2O (R03026, EC 4.2.1.17). Catalysed by enoyl-CoA hydratase: echA17 (MTY59_00520), echA8 (MTY59_30160), echA14 (MTY59_34350), echA12 (MTY59_48700); 3-hydroxyacyl-CoA dehydrogenase / enoyl-CoA hydratase / 3-hydroxybutyryl-CoA epimerase: fadB (MTY59_27710).
  (S)-3-Hydroxybutanoyl-CoA <=> Acetoacetyl-CoA. (S)-3-Hydroxybutanoyl-CoA + NAD+ <=> Acetoacetyl-CoA + NADH + H+ (R01975, EC 1.1.1.35). Catalysed by 3-hydroxyacyl-CoA dehydrogenase / enoyl-CoA hydratase / 3-hydroxybutyryl-CoA epimerase: fadB.
  (S)-3-Hydroxybutanoyl-CoA <=> Acetoacetyl-CoA. (S)-3-Hydroxybutanoyl-CoA + NADP+ <=> Acetoacetyl-CoA + NADPH + H+ (R01976, EC 1.1.1.157). Catalysed by 3-hydroxybutyryl-CoA dehydrogenase: fadB2 (MTY59_09060).
  (S)-3-Hydroxybutanoyl-CoA <=> (R)-3-Hydroxybutanoyl-CoA (R03276, EC 5.1.2.3). Catalysed by 3-hydroxyacyl-CoA dehydrogenase / enoyl-CoA hydratase / 3-hydroxybutyryl-CoA epimerase: fadB.
  Vinylacetyl-CoA <=> Crotonoyl-CoA (R03031, EC 5.3.3.3). Catalysed by 4-hydroxybutyryl-CoA dehydratase / vinylacetyl-CoA-Delta-isomerase: MTY59_41700.
  4-Hydroxybutyryl-CoA <=> Crotonoyl-CoA. 4-Hydroxybutyryl-CoA <=> Crotonoyl-CoA + H2O (R10782, EC 4.2.1.120). Catalysed by 4-hydroxybutyryl-CoA dehydratase / vinylacetyl-CoA-Delta-isomerase: MTY59_41700.

This pathway is Butanoate metabolism - Mycobacterium senriense.
KEGG pathway mser00650
Class: Metabolism > Carbohydrate metabolism

## Modules complete in this genome
  GABA (gamma-Aminobutyrate) shunt (M00027)
